A KEGG organism pathway
Organism: Henckelia pumila (Eukaryotes > Plants > Eudicots > African violet family)
Derived from the reference map by orthology, which does not show that the pathway is active here.
Only part of this genome's gene assignments is listed here.

## Reactions
- 22alpha-Hydroxy-campesterol => (22S)-22-Hydroxycampest-4-en-3-one. 22alpha-Hydroxy-campesterol + [Reduced NADPH---hemoprotein reductase] + Oxygen <=> (22S)-22-Hydroxycampest-4-en-3-one + [Oxidized NADPH---hemoprotein reductase] + 2 H2O (R07446, EC 1.14.19.79). Catalysed by 3beta,22alpha-dihydroxysteroid 3-dehydrogenase: 140864699.
- 6-Deoxotyphasterol => 6-Deoxocastasterone. 6-Deoxotyphasterol + NADPH + H+ + Oxygen <=> 6-Deoxocastasterone + NADP+ + H2O (R07474, EC 1.14.-.-). Catalysed by typhasterol/6-deoxotyphasterol 2alpha-hydroxylase: 140887964.
- Typhasterol => Castasterone. Typhasterol + NADPH + H+ + Oxygen <=> Castasterone + NADP+ + H2O (R07470, EC 1.14.-.-). Catalysed by typhasterol/6-deoxotyphasterol 2alpha-hydroxylase: 140887964.
- 6-Deoxoteasterone <=> 3-Dehydro-6-deoxoteasterone. 6-Deoxoteasterone + [Reduced NADPH---hemoprotein reductase] + Oxygen <=> 3-Dehydro-6-deoxoteasterone + [Oxidized NADPH---hemoprotein reductase] + 2 H2O (R12965, EC 1.14.19.79). Catalysed by 3beta,22alpha-dihydroxysteroid 3-dehydrogenase: 140864699.

This pathway is Brassinosteroid biosynthesis - Henckelia pumila.
KEGG pathway hpum00905
Class: Metabolism > Metabolism of terpenoids and polyketides

Brassinosteroids are a group of plant steroid hormones that regulate growth and development. More than fifty naturally occurring brassinosteroids have been identified in a wide range of plant species. The most abundant and widely occurring brassinosteroids are C28 steroids, and among them brassinolide (BL) is the most biologically active. Plants have multiple pathways for biosynthesis of BL, which are derived from the steroid biosynthetic pathway. Two pathways from campestanol to castasterone (CS), C6 oxidation and the late-C6 oxidation pathways, operate in many plants. Another branching pathway, the early-C22 oxidation pathway, was demonstrated using a brassinosteroid-deficient mutant of Arabidopsis thaliana. Recently, a new shortcut pathway from campesterol to 6-deoxotyphasterol was demonstrated by a functional analysis of cytochrome P450 monooxygenases responsible for brassinosteroid biosynthesis. Thus, at least four pathways are involved in the biosynthesis of CS, and CS is further metabolized to BL by lactonization of the B ring.
